LPS core biosynthesis in Kiritimatiella glycovorans

Class: Bacterial outer membrane biogenesis. Proteins placed by automatic annotation (unreviewed entries).

Member: lipid IVA 3-deoxy-D-manno-octulosonic acid transferase (EC 2.4.99.12). Genes: waaA (L21SP4_01046, A0A0G3EG04)
  lipid IVA (E. coli) + CMP-3-deoxy-beta-D-manno-octulosonate = alpha-Kdo-(2->6)-lipid IVA (E. coli) + CMP + H(+) [RHEA:28066]
